methylglyoxal degradation I

Organism: Zea mays CML247
Source: MaizeGDB_E2P2_CML247 E2P2 pathway table (computationally predicted pathway/genome database)

Identifier: PWY-5386
Pathway class: Methylglyoxal Detoxification
Linked pathways: pyruvate -> pyruvate decarboxylation to acetyl CoA; methylglyoxal -> L-threonine degradation III (to methylglyoxal)
Evidence in the reference record: experimental

Summary (from the reference record of this pathway):
General Information: The glyoxalase system consists of two enzymes, lactoylglutathione lyase (glyoxalase I, EC 4.4.1.5) and hydroxyacylglutathione hydrolase (glyoxalase II, EC 3.1.2.6) that act coordinately to convert a variety of α-keto aldehydes into hydroxyacids in the presence of glutathione. Glyoxalase I, a Zn(II) or Ni(II) metalloprotein, is capable of forming (2-hydroxyacyl)-glutathione from a variety of α-ketoaldehydes in the presence of glutathione. These glutathione thiolesters are then hydrolyzed by glyoxalase II to form free hydroxyacids and simultaneously regenerate glutathione. The glyoxalase system has been found in all organisms studied to date; however, its exact role in the cell has still not been clearly defined. Although glyoxalase I and II can utilize a number of 2-oxoaldehydes, the primary physiological substrate of the glyoxalase system appears to be methylglyoxal (MG), a cytotoxic compound formed primarily as a byproduct of carbohydrate and lipid metabolism [PMID 2021650, 7213621, 8805566]. MG is both mutagenic and cytotoxic: it reacts with DNA to form modified guanylate residues and interstrand crosslinks; MG also reacts with proteins to form glycosylamine derivatives of arginine and lysine and hemithioacetals with cysteines. Therefore it has been postulated that one of the main roles of the glyoxalase system is the glutathione-based detoxification of MG.

Steps:
1. methylglyoxal + glutathione => (R)-S-lactoylglutathione (EC 4.4.1.5; GLYOXI-RXN)
   enzyme: lactoylglutathione lyase, encoded by Zm00023ab034090, Zm00023ab054500, Zm00023ab068700, Zm00023ab088640, Zm00023ab095470, Zm00023ab175940, Zm00023ab198020, Zm00023ab244460, Zm00023ab293190, Zm00023ab314060, Zm00023ab316650, Zm00023ab425220, Zm00023ab425370
   follows step 2
2. (R)-S-lactoylglutathione + H2O => H+ + glutathione + (R)-lactate (EC 3.1.2.6; GLYOXII-RXN)
   enzyme: hydroxyacylglutathione hydrolase, encoded by Zm00023ab016710, Zm00023ab128580, Zm00023ab328270, Zm00023ab438110
3. a ubiquinone + (R)-lactate [in] => a ubiquinol + pyruvate [in] (EC 1.1.5.12; DLACTDEHYDROGFAD-RXN; location: inner membrane (sensu Gram-negative Bacteria))
   enzyme: D-lactate dehydrogenase (quinone), encoded by Zm00023ab120310

Genes (18): Zm00023ab034090, Zm00023ab054500, Zm00023ab068700, Zm00023ab088640, Zm00023ab095470, Zm00023ab175940, Zm00023ab198020, Zm00023ab244460, Zm00023ab293190, Zm00023ab314060, Zm00023ab316650, Zm00023ab425220, Zm00023ab425370, Zm00023ab016710, Zm00023ab128580, Zm00023ab328270, Zm00023ab438110, Zm00023ab120310
